Organism: Dyadobacter frigoris. Proteins placed by automatic annotation (unreviewed entries).

Member: phosphatidylglycerol--prolipoprotein diacylglyceryl transferase (EC 2.5.1.145). Genes: lgt (FDK13_22815, A0A4U6CXY9), lgt (FDK13_14820, A0A4U6D5D6)
  L-cysteinyl-[prolipoprotein] + a 1,2-diacyl-sn-glycero-3-phospho-(1'-sn-glycerol) = an S-1,2-diacyl-sn-glyceryl-L-cysteinyl-[prolipoprotein] + sn-glycerol 1-phosphate + H(+) [RHEA:56712]

Pathway: lipoprotein biosynthesis (diacylglyceryl transfer) (protein modification) in Dyadobacter frigoris.
